Valine, leucine and isoleucine degradation - Actinobaculum sp. 313
KEGG pathway actt00280
Organism: Actinobaculum sp. 313 (Prokaryotes > Bacteria > Actinomycetota > Actinobaculum)
Projected from a reference pathway through KEGG orthologs, so not all of it need apply to this organism.
Class: Metabolism > Amino acid metabolism

Reactions:
L-Leucine <=> 4-Methyl-2-oxopentanoate. L-Leucine + 2-Oxoglutarate <=> 4-Methyl-2-oxopentanoate + L-Glutamate (R01090, EC 2.6.1.42). Catalysed by branched-chain amino acid aminotransferase: DDD63_08690.
Enzyme N6-(dihydrolipoyl)lysine => Enzyme N6-(lipoyl)lysine. Enzyme N6-(dihydrolipoyl)lysine + NAD+ <=> Enzyme N6-(lipoyl)lysine + NADH + H+ (R07618, EC 1.8.1.4). Catalysed by dihydrolipoyl dehydrogenase: lpdA (DDD63_07005).
Propanoyl-CoA => (S)-Methylmalonyl-CoA. ATP + Propanoyl-CoA + HCO3- <=> ADP + Orthophosphate + (S)-Methylmalonyl-CoA (R01859, EC 6.4.1.3). Catalysed by propionyl-CoA carboxylase beta subunit: DDD63_04440.
(S)-3-Hydroxyisobutyrate <=> (S)-Methylmalonate semialdehyde. (S)-3-Hydroxyisobutyrate + NAD+ <=> (S)-Methylmalonate semialdehyde + NADH + H+ (R05066, EC 1.1.1.31). Catalysed by 3-hydroxyisobutyrate dehydrogenase: DDD63_11725, DDD63_03060.
L-Valine <=> 3-Methyl-2-oxobutanoic acid. L-Valine + 2-Oxoglutarate <=> 3-Methyl-2-oxobutanoic acid + L-Glutamate (R01214, EC 2.6.1.42). Catalysed by branched-chain amino acid aminotransferase: DDD63_08690.
2-Methyl-3-oxopropanoate => Propanoyl-CoA. 2-Methyl-3-oxopropanoate + CoA + NAD+ <=> Propanoyl-CoA + CO2 + NADH + H+ (R00922, EC 1.2.1.27). Catalysed by malonate-semialdehyde dehydrogenase (acetylating) / methylmalonate-semialdehyde dehydrogenase: mmsA (DDD63_02095).
L-Isoleucine <=> (S)-3-Methyl-2-oxopentanoic acid. L-Isoleucine + 2-Oxoglutarate <=> (S)-3-Methyl-2-oxopentanoic acid + L-Glutamate (R02199, EC 2.6.1.42). Catalysed by branched-chain amino acid aminotransferase: DDD63_08690.
